# Phenazine biosynthesis - Salinispora arenicola
KEGG pathway saq00405
Organism: Salinispora arenicola (Prokaryotes > Bacteria > Actinomycetota > Salinispora)
The steps and any description are KEGG's general ones. This genome's genes are matched to them by orthology.
Class: Metabolism > Biosynthesis of other secondary metabolites

## Reactions
  Chorismate => 2-Amino-2-deoxyisochorismate. 2-Amino-2-deoxyisochorismate + L-Glutamate <=> Chorismate + L-Glutamine (R08956, EC 2.6.1.86). Catalysed by 2-amino-4-deoxychorismate synthase: Sare_3182.
  (5S,6S)-6-Amino-5-hydroxycyclohexa-1,3-diene-1-carboxylate <=> (1R,6S)-6-Amino-5-oxocyclohex-2-ene-1-carboxylate (R09707, EC 5.3.3.17). Catalysed by trans-2,3-dihydro-3-hydroxyanthranilate isomerase: Sare_0665.
  Chorismate => Anthranilate. Chorismate + L-Glutamine <=> Anthranilate + Pyruvate + L-Glutamate (R00986, EC 4.1.3.27). Catalysed by anthranilate synthase component I: Sare_3400.

## Compounds on the reference map, across all species
Anthranilate; Chorismate; Pyocyanine; Octanoyl-CoA; Anthraniloyl-CoA; 2-Heptyl-3-hydroxy-quinolone; Phenazine-1,6-dicarboxylic acid; 2-Amino-2-deoxyisochorismate; (5S,6S)-6-Amino-5-hydroxycyclohexa-1,3-diene-1-carboxylate; (1R,6S)-6-Amino-5-oxocyclohex-2-ene-1-carboxylate; 2-Heptyl-4(1H)-quinolone; 5,10-Dihydrophenazine-1-carboxylate; 9-(Dimethylallyl)-5,10-dihydrophenazine-1-carboxylate; 5-Methylphenazine-1-carboxylate; (1R,6R)-1,4,5,5a,6,9-Hexahydrophenazine-1,6-dicarboxylate; (1R,10aS)-1,4,10,10a-Tetrahydrophenazine-1,6-dicarboxylate; (5aS)-5,5a-Dihydrophenazine-1,6-dicarboxylate; (1R,10aS)-1,4,10,10a-Tetrahydrophenazine-1-carboxylate; (10aS)-10,10a-Dihydrophenazine-1-carboxylate; (1R)-1,4,5,10-Tetrahydrophenazine-1-carboxylate; Phenazine-1-carboxylate; (2-Aminobenzoyl)acetyl-CoA; (2-Aminobenzoyl)acetate; (1R,5aS,6R)-4a-Hydroxy-1,4,4a,5,5a,6,9,10a-octahydrophenazine-1,6-dicarboxylate; 5,10-Dihydrophenazine-1,6-dicarboxylate; 5,10-Dihydrophenazine; Phenazine; 1-Hydroxyphenazine; S-Anthraniloyl-L-cysteinyl-protein; S-Octanoyl-L-cysteinyl-protein; 1-(2-Aminophenyl)decane-1,3-dione

## Related pathways
  Phenylalanine, tyrosine and tryptophan biosynthesis
